Urate degradation in Martinezella multihospitum

Class: Purine metabolism. Proteins placed by automatic annotation (unreviewed entries).

Sub-pathway: (S)-allantoin from urate
Step 3 of 3: 2-oxo-4-hydroxy-4-carboxy-5-ureidoimidazoline decarboxylase (EC 4.1.1.97). Genes: GA0061103_3712 (A0A1C3VG77)
  5-hydroxy-2-oxo-4-ureido-2,5-dihydro-1H-imidazole-5-carboxylate + H(+) = (S)-allantoin + CO2 [RHEA:26301]
